Menaquinone biosynthesis in Winogradskyella endarachnes

Class: Quinol/quinone metabolism. Proteins placed by automatic annotation (unreviewed entries).

Sub-pathway: menaquinol from 1,4-dihydroxy-2-naphthoate
Step 1 of 2: 1,4-dihydroxy-2-naphthoate polyprenyltransferase (EC 2.5.1.74). Genes: menA (GN138_00795, A0A6L6U530)
  an all-trans-polyprenyl diphosphate + 1,4-dihydroxy-2-naphthoate + H(+) = a 2-demethylmenaquinol + CO2 + diphosphate [RHEA:26478]
Step 2 of 2: demethylmenaquinone methyltransferase (EC 2.1.1.163). Genes: ubiE (GN138_05560, A0A6L6UAG7)
  a 2-demethylmenaquinol + S-adenosyl-L-methionine = a menaquinol + S-adenosyl-L-homocysteine + H(+) [RHEA:42640]

Not placed at a step:
Member: 2-succinyl-5-enolpyruvyl-6-hydroxy-3-cyclohexene-1-carboxylic-acid synthase (EC 2.2.1.9). Genes: menD (GN138_00775, A0A6L6U4G6)
  isochorismate + 2-oxoglutarate + H(+) = 5-enolpyruvoyl-6-hydroxy-2-succinyl-cyclohex-3-ene-1-carboxylate + CO2 [RHEA:25593]
Member: 1,4-dihydroxy-2-naphthoyl-CoA synthase (EC 4.1.3.36). Genes: menB (GN138_00790, A0A6L6U4Q8)
  2-succinylbenzoyl-CoA + H(+) = 1,4-dihydroxy-2-naphthoyl-CoA + H2O [RHEA:26562]
